Pantothenate/CoA biosynthesis in Kaistia 32K

Genome GCF_016629525.1 (Alphaproteobacteria); 7 of 13 orthologous groups present.

- PanB, Ketopantoate hydroxymethyltransferase (COG0413; EC 2.1.2.11): K32_RS07460 (WP_201403412.1, 272 aa)
  (6R)-5,10-methylene-5,6,7,8-tetrahydrofolate + 3-methyl-2-oxobutanoate + H2O = 2-dehydropantoate + (6S)-5,6,7,8-tetrahydrofolate
- GadA, Aspartate 1-decarboxylase (COG0076; EC 4.1.1.11): K32_RS20695 (WP_244670012.1, 441 aa)
  L-aspartate + H(+) = beta-alanine + CO2
- PanC, Pantothenate synthetase (pantoate--beta-alanine ligase, AMP-forming) (COG0414; EC 6.3.2.1): K32_RS13345 (WP_201400011.1, 287 aa)
  (R)-pantoate + beta-alanine + ATP = (R)-pantothenate + AMP + diphosphate + H(+)
- CoaA, Pantothenate kinase (COG1072; EC 2.7.1.33): K32_RS04995 (WP_201402973.1, 221 aa), K32_RS17250 (WP_201400704.1, 219 aa), K32_RS22060 (WP_201401556.1, 317 aa)
  (R)-pantothenate + ATP = (R)-4'-phosphopantothenate + ADP + H(+)
- CoaBC, Phosphopantothenoylcysteine synthetase (COG0452; EC 4.1.1.36;EC 6.3.2.5): K32_RS23155 (WP_201401743.1, 420 aa)
  N-[(R)-4-phosphopantothenoyl]-L-cysteine + H(+) = (R)-4'-phosphopantetheine + CO2; (R)-4'-phosphopantothenate + L-cysteine + CTP = N-[(R)-4-phosphopantothenoyl]-L-cysteine + CMP + diphosphate + H(+)
- CoaD, Phosphopantetheine adenylyltransferase (COG0669; EC 2.7.7.3): K32_RS09035 (WP_201403694.1, 164 aa)
  (R)-4'-phosphopantetheine + ATP + H(+) = 3'-dephospho-CoA + diphosphate
- CoaE, Dephospho-CoA kinase (COG0237; EC 2.7.1.24): K32_RS21980 (WP_201401540.1, 202 aa)
  3'-dephospho-CoA + ATP = ADP + CoA + H(+)
Not found in this genome: PanE (COG1893), PanD (COG0853), aPPS (COG1701), PanK (COG5146), PoK (COG1829), CAB4 (COG1019)
